L-threonine biosynthesis in Palleronia pelagia

Class: Amino-acid biosynthesis. Proteins placed by automatic annotation (unreviewed entries).

Sub-pathway: L-threonine from L-aspartate
Step 1 of 5: aspartate kinase (EC 2.7.2.4). Genes: SAMN04488011_104160 (A0A1H8GPE7)
  L-aspartate + ATP = 4-phospho-L-aspartate + ADP [RHEA:23776]
Step 2 of 5: aspartate-semialdehyde dehydrogenase (EC 1.2.1.11). Genes: asd (SAMN04488011_103349, A0A1H8FIC2)
  L-aspartate 4-semialdehyde + phosphate + NADP(+) = 4-phospho-L-aspartate + NADPH + H(+) [RHEA:24284]
Step 5 of 5: threonine synthase (EC 4.2.3.1). Genes: SAMN04488011_102415 (A0A1H8DP03)
  O-phospho-L-homoserine + H2O = L-threonine + phosphate [RHEA:10840]

Not placed at a step:
Other members. Genes: SAMN04488011_11174 (A0A1H8LSL6)
